One subsystem of EMBL GEMs Chryseobacterium gregarium DSM 19109, a genome-scale metabolic model of Chryseobacterium gregarium DSM 19109: 19 reactions and 17 genes.
The model file names no subsystems; reactions are grouped by the subsystem or pathway that their identifiers have in BiGG, VMH, KEGG or MetaCyc, so a group may be only a fragment of its pathway.

1. Arsenate reductase, EC 1.20.4.1
   Arsenate + 2 Reduced glutathione → Arsenite + Oxidized glutathione + H2O  (cytosol)
   Genes: WP_027388136.1

2. Cadmium (+2) transport in via permease (no H+)
   Cadmium [periplasm] → Cadmium [cytosol]

3. Chloride transport out via proton antiport (2:1) (periplasm)
   H+ [cytosol] + 2 Chloride [periplasm] → 2 Chloride [cytosol] + H+ [periplasm]
   Genes: WP_027385433.1

4. Cobalt transport in via permease (no H+)
   Co2+ [periplasm] → Co2+ [cytosol]

5. Copper transport in via permease (no H+)
   Cu2+ [periplasm] → Cu2+ [cytosol]

6. Enterochelin Esterase, EC 3.1.1
   Enterochelin + 3 H2O → 3 2,3-dihydroxybenzoylserine + 3 H+  (cytosol)

7. FMNH2-dependent monooxygenase (methanesulfonate), EC 1.14.14.5
   Reduced FMN + Methanesulfonate + O2 → Formaldehyde + FMN + H+ + H2O + Sulfite  (cytosol)

8. Iron (II) transport via ABC system (periplasm)
   ATP [cytosol] + H2O [cytosol] + Fe2+ [periplasm] → ADP [cytosol] + Fe2+ [cytosol] + H+ [cytosol] + Phosphate [cytosol]
   Genes: WP_027385275.1 or WP_027385457.1

9. Magnesium (Mg+2) ABC transporter (ubtake, periplasm), EC 3.6.3.2
   ATP [cytosol] + H2O [cytosol] + Magnesium [periplasm] → ADP [cytosol] + H+ [cytosol] + Magnesium [cytosol] + Phosphate [cytosol]
   Genes: WP_027388297.1 or WP_034761483.1

10. Sodium proton antiporter (H:NA is 2) (periplasm)
   Sodium [cytosol] + 2 H+ [periplasm] → 2 H+ [cytosol] + Sodium [periplasm]
   Genes: WP_027386560.1

11. Sodium transport out via proton antiport (cytoplasm to periplasm)
   Sodium [cytosol] + H+ [periplasm] → H+ [cytosol] + Sodium [periplasm]
   Genes: WP_027385908.1 or WP_027386206.1 or WP_027386868.1

12. Ammonia reversible transport (periplasm)
   Ammonium [periplasm] ⇌ Ammonium [cytosol]
   Genes: WP_027386211.1 (can also be spontaneous)

13. Nickle (Ni+2) transport out via proton antiport (periplasm)
   Nickel [cytosol] + H+ [periplasm] → H+ [cytosol] + Nickel [periplasm]

14. Nitrate transport in via nitrite antiport (periplasm)
   Nitrite [cytosol] + Nitrate [periplasm] → Nitrate [cytosol] + Nitrite [periplasm]

15. Phosphate reversible transport via symport (periplasm)
   H+ [periplasm] + Phosphate [periplasm] ⇌ H+ [cytosol] + Phosphate [cytosol]
   Genes: WP_027387702.1

16. Sulfate transport in via proton symport (periplasm to cytoplasm)
   H+ [periplasm] + Sulfate [periplasm] → H+ [cytosol] + Sulfate [cytosol]

17. Zinc (Zn+2) ABC transporter, efflux (periplasm), EC 3.6.3.5
   ATP [cytosol] + H2O [cytosol] + Zinc [cytosol] → ADP [cytosol] + H+ [cytosol] + Phosphate [cytosol] + Zinc [periplasm]
   Genes: WP_027387587.1

18. Potassium transport in via proton symport (periplasm)
   H+ [periplasm] + Potassium [periplasm] → H+ [cytosol] + Potassium [cytosol]
   Genes: WP_027385640.1 or WP_027386151.1

19. Potassium transport out via proton antiport (periplasm)
   Potassium [cytosol] + H+ [periplasm] → H+ [cytosol] + Potassium [periplasm]
   Genes: WP_027386806.1 or WP_027388180.1

Subsystem: Inorganic Ion Transport and Metabolism